EMBL GEMs Kitasatospora purpeofusca NRRL B 1817: Membrane Metabolism
Organism: Kitasatospora purpeofusca NRRL B 1817
12 reactions and 7 genes.
The model file names no subsystems; reactions are grouped by the subsystem or pathway that their identifiers have in BiGG, VMH, KEGG or MetaCyc, so a group may be only a fragment of its pathway.

1. FASm220
   3 H+ + (S)-Methylmalonyl-CoA + 2 Nicotinamide adenine dinucleotide phosphate - reduced + Arachidic acid -> CO2 + Coenzyme A + H2O + 2 Nicotinamide adenine dinucleotide phosphate + Methyl behenic acid  (cytosol)
   Genes: WP_030395402.1

2. FASm240
   3 H+ + (S)-Methylmalonyl-CoA + 2 Nicotinamide adenine dinucleotide phosphate - reduced + Methyl behenic acid -> CO2 + Coenzyme A + H2O + 2 Nicotinamide adenine dinucleotide phosphate + Dimethyl lignoceric acid  (cytosol)
   Genes: WP_030395402.1

3. FASm260
   3 H+ + (S)-Methylmalonyl-CoA + 2 Nicotinamide adenine dinucleotide phosphate - reduced + Dimethyl lignoceric acid -> CO2 + Coenzyme A + H2O + 2 Nicotinamide adenine dinucleotide phosphate + Tri-methyl hexacosanoate  (cytosol)
   Genes: WP_030395402.1

4. FASm280
   3 H+ + (S)-Methylmalonyl-CoA + 2 Nicotinamide adenine dinucleotide phosphate - reduced + Tri-methyl hexacosanoate -> CO2 + Coenzyme A + H2O + 2 Nicotinamide adenine dinucleotide phosphate + Tetra-methyl octacosanoate  (cytosol)
   Genes: WP_030395402.1

5. PDIMAS
   2 H+ + 2 Tetra-methyl octacosanoate + Phthiocerol A -> 2 H2O + Phthiocerol dimycocerosate A (Mtb)  (cytosol)
   Genes: WP_051757010.1

6. ARACHTA
   Acyl carrier protein + Arachidyl coenzyme A <-> Coenzyme A + Eicosanoyl-ACP (n-C20:0)  (cytosol)

7. PREPTHS
   14 H+ + 2 Malonyl-CoA + 2 (S)-Methylmalonyl-CoA + 10 Nicotinamide adenine dinucleotide phosphate - reduced + Eicosanoyl-ACP (n-C20:0) -> 2 CO2 + 4 Coenzyme A + 5 H2O + 10 Nicotinamide adenine dinucleotide phosphate + Phthiocerol precursor bound ACP  (cytosol)
   Genes: WP_030395402.1 and WP_030395406.1 and WP_037780853.1 and WP_037780967.1 and WP_078879927.1

8. PREPHACPH
   H2O + Phthiocerol precursor bound ACP -> Acyl carrier protein + H+ + Phthiocerol precursor  (cytosol)
   Genes: WP_030397166.1

9. PREPTTA
   Acyl carrier protein + Phthiocerol precursor bound coenzyme A <-> Coenzyme A + Phthiocerol precursor bound ACP  (cytosol)

10. FACOALPREPH
   ATP + Coenzyme A + Phthiocerol precursor -> AMP + Diphosphate + Phthiocerol precursor bound coenzyme A  (cytosol)
   Genes: WP_051757010.1

11. PHTHDLS
   H+ + Phthiocerol precursor -> CO2 + Phthiodolone  (cytosol)

12. PHTHS
   S-Adenosyl-L-methionine + Nicotinamide adenine dinucleotide phosphate - reduced + Phthiodolone -> S-Adenosyl-L-homocysteine + Nicotinamide adenine dinucleotide phosphate + Phthiocerol A  (cytosol)